1-deoxy-D-xylulose 5-phosphate biosynthesis in Sulfuricurvum kujiense DSM 16994

Class: Metabolic intermediate biosynthesis. Proteins placed by automatic annotation (unreviewed entries).

Sub-pathway: 1-deoxy-D-xylulose 5-phosphate from D-glyceraldehyde 3-phosphate and pyruvate
Step 1 of 1: 1-deoxy-D-xylulose-5-phosphate synthase (EC 2.2.1.7). Genes: dxs (Sulku_1915, E4U218)
  D-glyceraldehyde 3-phosphate + pyruvate + H(+) = 1-deoxy-D-xylulose 5-phosphate + CO2 [RHEA:12605]
